Organism: Anopheles minimus. Proteins placed by automatic annotation (unreviewed entries).

Member. Genes: AMIN015977 (A0A1Y9IWB2)
  UDP-alpha-D-xylose + an N-acylsphing-4-enine = a beta-D-xylosyl-(1<->1')-N-acylsphing-4-enine + UDP + H(+) [RHEA:70243]
  N-(9Z-octadecenoyl)-sphing-4-enine + UDP-alpha-D-xylose = beta-D-xylosyl-(1<->1')-N-(9Z-octadecenoyl)-sphing-4-enine + UDP + H(+) [RHEA:70247]
Other members. Genes: AMIN003185 (A0A182VYN0), AMIN006581 (A0A182W8A7)

Pathway: sphingolipid metabolism (lipid metabolism) in Anopheles minimus.
